Organism: Sediminicola luteus. Proteins placed by automatic annotation (unreviewed entries).

Sub-pathway: L-alanine and anthranilate from L-kynurenine
Step 1 of 1: kynureninase (EC 3.7.1.3). Genes: kynU (B7P33_14670, A0A2A4G4T6)
  3-hydroxy-L-kynurenine + H2O = 3-hydroxyanthranilate + L-alanine + H(+) [RHEA:25143]
  L-kynurenine + H2O = anthranilate + L-alanine + H(+) [RHEA:16813]

Pathway: L-kynurenine degradation (amino-acid degradation) in Sediminicola luteus.
